DAP3: predicted functional interactions
Reactome functional interaction network. Organism: Homo sapiens.

DAP3 has a predicted functional interaction (classifier score) with C1QBP (0.97), DNAJA3 (0.91), MTG1 (0.89), NOA1 (0.94).